Pyridoxine 5'-phosphate biosynthesis in Leptospira jelokensis

Class: Cofactor biosynthesis. Proteins placed by automatic annotation (unreviewed entries).

Sub-pathway: pyridoxine 5'-phosphate from D-erythrose 4-phosphate
Step 3 of 5: phosphoserine transaminase (EC 2.6.1.52). Genes: serC (EHQ62_01610, A0A4Z1A6T5)
  4-(phosphooxy)-L-threonine + 2-oxoglutarate = (R)-3-hydroxy-2-oxo-4-phosphooxybutanoate + L-glutamate [RHEA:16573]
  O-phospho-L-serine + 2-oxoglutarate = 3-phosphooxypyruvate + L-glutamate [RHEA:14329]
Step 5 of 5: pyridoxine 5'-phosphate synthase (EC 2.6.99.2). Genes: pdxJ (EHQ62_10740, A0A4Z0ZRT9)
  3-amino-2-oxopropyl phosphate + 1-deoxy-D-xylulose 5-phosphate = pyridoxine 5'-phosphate + phosphate + 2 H2O + H(+) [RHEA:15265]
